A KEGG organism pathway
Organism: Lysobacter capsici (Prokaryotes > Bacteria > other Gammaproteobacteria > Lysobacter)
Derived from the reference map by orthology, which does not show that the pathway is active here.

Reactions
L-Selenocysteine => L-Alanine + Hydrogen selenide. L-Selenocysteine + Reduced acceptor <=> Hydrogen selenide + L-Alanine + Acceptor (R03599, EC 4.4.1.16). Catalysed by cysteine desulfurase / selenocysteine lyase: sufS (LC55x_1399).
Selenate => Adenylyl selenate. ATP + Selenate <=> Diphosphate + Adenylyl selenate (R04929, EC 2.7.7.4). Catalysed by bifunctional enzyme CysN/CysC: cysC (LC55x_1370); sulfate adenylyltransferase subunit 2: cysD (LC55x_1369).
Se-Methyl-L-selenocysteine => Methaneselenol. Se-Methyl-L-selenocysteine + H2O <=> Pyruvate + Ammonia + Methaneselenol (R09366, EC 4.4.1.1). Catalysed by cystathionine gamma-lyase: cysA (LC55x_4385).
L-Selenocysteine => L-Selenocystathionine. O-Phosphorylhomoserine + L-Selenocysteine <=> L-Selenocystathionine + Orthophosphate (R04944, EC 2.5.1.48). Catalysed by cystathionine gamma-synthase: metB (LC55x_1247).
Selenohomocysteine => L-Selenomethionine. Selenohomocysteine + 5-Methyltetrahydropteroyltri-L-glutamate <=> L-Selenomethionine + Tetrahydropteroyltri-L-glutamate (R09365, EC 2.1.1.13, 2.1.1.14). Catalysed by 5-methyltetrahydrofolate--homocysteine methyltransferase: LC55x_2823, metH (LC55x_2824); 5-methyltetrahydropteroyltriglutamate--homocysteine methyltransferase: metE (LC55x_1077).
L-Selenomethionine => Methaneselenol. L-Selenomethionine + H2O <=> Methaneselenol + Ammonia + 2-Oxobutanoate (R04770, EC 4.4.1.1). Catalysed by cystathionine gamma-lyase: cysA.
L-Selenomethionine => Selenomethionyl-tRNA(Met). ATP + L-Selenomethionine + tRNA(Met) <=> AMP + Diphosphate + Selenomethionyl-tRNA(Met) (R04773, EC 6.1.1.10). Catalysed by methionyl-tRNA synthetase: metG (LC55x_2061).
L-Selenocysteine => L-Selenocystathionine. O-Succinyl-L-homoserine + L-Selenocysteine <=> L-Selenocystathionine + Succinate (R04946, EC 2.5.1.48). Catalysed by cystathionine gamma-synthase: metB.
Selenite => Hydrogen selenide. Hydrogen selenide + 3 NADP+ + 3 H2O <=> Selenite + 3 NADPH + 5 H+ (R03596, EC 1.8.1.9). Catalysed by thioredoxin reductase (NADPH): LC55x_4584, trxB (LC55x_2530).
Methylselenic acid => Methaneselenol. 2 NADPH + 2 H+ + Methylselenic acid <=> 2 NADP+ + 2 H2O + Methaneselenol (R09372, EC 1.8.1.9). Catalysed by thioredoxin reductase (NADPH): LC55x_4584, trxB.

Name of this pathway: Selenocompound metabolism - Lysobacter capsici
KEGG pathway lcp00450
Class: Metabolism > Metabolism of other amino acids
